Path2Models BMID000000142631: Pyruvate metabolism
Organism: Candidatus Kinetoplastibacterium blastocrithidii (ex Strigomonas culicis)
23 reactions and 19 genes.
The model assigns no subsystems; reactions are grouped by the KEGG pathway of their KEGG reaction, so a group may be only a fragment of its pathway. Arrows are two-way because the pipeline did not curate directions.

reaction | equation | compartment | EC | gene rule | PMID
ATP:acetate adenylyltransferase | H(+) + acetate + ATP <=> diphosphate(3-) + acetyl AMP | intracellular | 6.2.1.1 | CKBE_00562 | -
acetyl adenylate:CoA acetyltransferase | H(+) + AMP + acetyl-CoA(4-) <=> CoA + acetyl AMP | intracellular | 6.2.1.1 | CKBE_00562 | -
Acetyl-CoA:carbon-dioxide ligase (ADP-forming) | H(+) + malonyl-CoA(5-) + ADP + phosphate <=> acetyl-CoA(4-) + ATP + bicarbonate | intracellular | 6.4.1.2 | CKBE_00034 or CKBE_00035 or CKBE_00322 or CKBE_00585 | -
acetyl-CoA:enzyme N6-(dihydrolipoyl)lysine S-acetyltransferase | dihydrolipoylprotein + acetyl-CoA(4-) <=> CoA + [Dihydrolipoyllysine-residue acetyltransferase] S-acetyldihydrolipoyllysine | intracellular | 2.3.1.12 | CKBE_00423 or CKBE_00422 or CKBE_00424 or CKBE_00553 | -
R03270 | H(+) + [Dihydrolipoyllysine-residue acetyltransferase] S-acetyldihydrolipoyllysine + Thiamine diphosphate <=> 2-Hydroxyethyl-ThPP + Enzyme N6-(lipoyl)lysine | intracellular | 1.2.4.1 | CKBE_00422 or CKBE_00423 or CKBE_00424 or CKBE_00553 | -
pyruvate:thiamin diphosphate acetaldehydetransferase (decarboxylating) | H(+) + H(+) + pyruvate + Thiamine diphosphate <=> CO(2) + 2-Hydroxyethyl-ThPP | intracellular | 1.2.4.1, 2.2.1.6, 4.1.1.1 | CKBE_00422 or CKBE_00626 or CKBE_00627 or CKBE_00423 or CKBE_00424 or CKBE_00553 | -
phosphate:oxaloacetate carboxy-lyase (adding phosphate;phosphoenolpyruvate-forming) | H(+) + oxaloacetate + phosphate <=> CO(2) + H2O + phosphoenolpyruvate | intracellular | 4.1.1.31 | CKBE_00241 | -
(S)-Malate:NADP+ oxidoreductase(oxaloacetate-decarboxylating) | CO(2) + pyruvate + NADPH <=> NADP(+) + (S)-malate | intracellular | 1.1.1.38, 1.1.1.39, 1.1.1.40, 4.1.1.3 | CKBE_00556 | -
(S)-malate:NAD+ oxidoreductase (decarboxylating) | NAD(+) + (S)-malate <=> NADH(2-) + CO(2) + pyruvate | intracellular | 1.1.1.38, 1.1.1.39, 1.1.1.40, 4.1.1.3 | CKBE_00556 | -
pyruvate:ferredoxin 2-oxidoreductase (CoA-acetylating) | H(+) + CO(2) + reduced ferredoxin + acetyl-CoA(4-) <=> CoA + oxidized ferredoxin + pyruvate | intracellular | 1.2.7.-, 1.2.7.1 | CKBE_00422 or CKBE_00423 or CKBE_00424 or CKBE_00553 | -
(S)-Lactate:NAD+ oxidoreductase | H(+) + NADH(2-) + pyruvate <=> (S)-lactate + NAD(+) | intracellular | 1.1.1.27 | CKBE_00078 | -
(S)-Lactate:ferricytochrome-c 2-oxidoreductase | 2 H(+) + pyruvate + 2 ferrocytochrome c <=> (S)-lactate + 2 ferricytochrome c | intracellular | 1.1.2.3 | CKBE_00078 | -
(S)-Lactate:oxaloacetate oxidoreductase | pyruvate + (S)-malate <=> (S)-lactate + oxaloacetate | intracellular | 1.1.99.7 | CKBE_00078 | -
ATP:oxaloacetate carboxy-lyase (transphosphorylating;phosphoenolpyruvate-forming) | CO(2) + ADP + phosphoenolpyruvate <=> ATP + oxaloacetate | intracellular | 4.1.1.49 | CKBE_00241 | -
GTP:oxaloacetate carboxy-lyase (adding GTP;phosphoenolpyruvate-forming) | H(+) + oxaloacetate + GTP <=> CO(2) + GDP(2-) + phosphoenolpyruvate | intracellular | 4.1.1.32 | CKBE_00241 | -
ITP:oxaloacetate carboxy-lyase (adding ITP; phosphoenolpyruvate-forming) | H(+) + CO(2) + phosphoenolpyruvate + IDP <=> ITP(3-) + oxaloacetate | intracellular | 4.1.1.32, 4.1.1.49 | CKBE_00241 | -
ATP:pyruvate,water phosphotransferase | H2O + pyruvate + ATP <=> 2 H(+) + AMP + phosphoenolpyruvate + phosphate | intracellular | 2.7.9.2 | CKBE_00455 | -
ATP:pyruvate 2-O-phosphotransferase | pyruvate + ATP <=> H(+) + ADP + phosphoenolpyruvate | intracellular | 2.7.1.40 | CKBE_00512 or CKBE_00455 | -
NTP:pyruvate O2-phosphotransferase | pyruvate + ribonucleoside triphosphate <=> ribonucleoside diphosphate + phosphoenolpyruvate | intracellular | 2.7.1.40 | CKBE_00455 | -
enzyme N6-(dihydrolipoyl)lysine:NAD+ oxidoreductase | H(+) + NADH(2-) + Enzyme N6-(lipoyl)lysine <=> dihydrolipoylprotein + NAD(+) | intracellular | 1.8.1.4 | CKBE_00424 or CKBE_00553 or CKBE_00554 or CKBE_00555 or CKBE_00422 or CKBE_00423 | -
Acetyl-CoA:formate C-acetyltransferase | CoA + pyruvate <=> acetyl-CoA(4-) + formate | intracellular | 1.97.1.4, 2.3.1.54 | CKBE_00422 or CKBE_00423 or CKBE_00424 or CKBE_00553 | -
acetyl-CoA:3-methyl-2-oxobutanoate C-acetyltransferase (thioester-hydrolysing, carboxymethyl-forming) | H2O + acetyl-CoA(4-) + 3-methyl-2-oxobutanoate <=> H(+) + CoA + (2S)-2-isopropylmalate(2-) | intracellular | 2.3.3.13, 4.1.3.12 | CKBE_00175 | -
Acetate:CoA ligase (ADP-forming) | CoA + acetate + ATP <=> acetyl-CoA(4-) + ADP + phosphate | intracellular | 6.2.1.13 | CKBE_00562 | -